Organism: Linum usitatissimum
Source: FlaxCyc enzyme list, placed on PMN pathways by enzyme name (computationally predicted pathway/genome database)

Reaction steps:
1. UDP-α-D-glucose + a 1,3-β-D-glucan => a 1,3-β-D-glucan + UDP (EC 2.4.1.34)
   enzyme: callose synthase, encoded by LUS10042478.G, LUS10020750.G, LUS10020893.G, LUS10031648.G, LUS10020751.G, LUS10001056.G, LUS10026188.G, LUS10033483.G, LUS10033482.G, LUS10033689.G, LUS10039828.G, LUS10040891.G, LUS10040892.G, LUS10003917.G, LUS10003920.G, LUS10007327.G, LUS10037471.G, LUS10037469.G, LUS10001424.G, LUS10030030.G, LUS10032463.G, LUS10042959.G, LUS10032069.G, LUS10000266.G, LUS10013744.G, LUS10000830.G, LUS10000831.G, LUS10000832.G, LUS10014601.G, LUS10014796.G, LUS10039199.G, LUS10002096.G, LUS10002097.G

Genes (33): LUS10042478.G, LUS10020750.G, LUS10020893.G, LUS10031648.G, LUS10020751.G, LUS10001056.G, LUS10026188.G, LUS10033483.G, LUS10033482.G, LUS10033689.G, LUS10039828.G, LUS10040891.G, LUS10040892.G, LUS10003917.G, LUS10003920.G, LUS10007327.G, LUS10037471.G, LUS10037469.G, LUS10001424.G, LUS10030030.G, LUS10032463.G, LUS10042959.G, LUS10032069.G, LUS10000266.G, LUS10013744.G, LUS10000830.G, LUS10000831.G, LUS10000832.G, LUS10014601.G, LUS10014796.G, LUS10039199.G, LUS10002096.G, LUS10002097.G

This is the pathway 1,3-β-D-glucan biosynthesis

Identifier: PWY-6773
Synonyms: callose biosynthesis
Pathway class: Polysaccharide Biosynthesis
Evidence in the reference record: computational

Summary (from the reference record of this pathway):
Cell walls of higher plants contain callose, which is a linear homopolysaccharide made up a 1,3-β-D-glucan with β-1,6 branches. Callose plays an important role in many processes associated with plant development and in response to environmental stimuli in the form of abiotic and biotic stresses. Callose is also a transitory component of cell plate involved in the formation of new walls during cell division. It is a structural component of plasmodesmatal canals, and is also found in developing cell walls of fibre cells and cotton seed hairs [PMID 19410266]. The source for the sugar units for callose biosynthesis is UDP-D-glucose, and the main enzyme in callose biosynthesis is callose synthase. The molecular mechanism underlying callose biosynthesis is still poorly understood. Molecular studies have revealed a set of genes in Arabidopsis genome that catalyze and degrade callose [PMID 19286936]. 12 glucan synthase like (GSL) genes appear to be involved in male gametogenesis in Arabidopsis [PMID 18315544]. Two genes, GSL1 and GSL5, are also known to play a role in pollen development and fertility [PMID 16021399]. Callose is degraded by β-1,3-glucanases [PMID 11785931]. See [PMID 19816126] for a review.
